Organism: Prunus persica
Source: PlantRegMap
Method: promoter motif matches that lie in conserved elements or pass the FunTFBS conservation filter

Targets with a functional binding site (FunTFBS) (121):
Prupe.1G017200, Prupe.1G106500, Prupe.1G135500, Prupe.1G159100, Prupe.1G192700, Prupe.1G193000, Prupe.1G207800, Prupe.1G233900, Prupe.1G242700, Prupe.1G246800, Prupe.1G261500, Prupe.1G262800, Prupe.1G290000, Prupe.1G312500, Prupe.1G328100, Prupe.1G340300, Prupe.1G340700, Prupe.1G370800, Prupe.1G407600, Prupe.1G417900, Prupe.1G434300, Prupe.1G434400, Prupe.1G460200, Prupe.1G475600, Prupe.1G488400,
Prupe.1G505400, Prupe.1G535000, Prupe.1G535100, Prupe.1G570900, Prupe.1G575600, Prupe.1G575700, Prupe.2G039000, Prupe.2G072000, Prupe.2G083200, Prupe.2G140400, Prupe.2G222100, Prupe.2G222200, Prupe.2G254100, Prupe.2G257500, Prupe.2G292100, Prupe.2G299400, Prupe.3G002300, Prupe.3G007500, Prupe.3G036000, Prupe.3G048900, Prupe.3G065700, Prupe.3G065800, Prupe.3G065900, Prupe.3G119500, Prupe.3G126100,
Prupe.3G134600, Prupe.3G215800, Prupe.3G262600, Prupe.3G275400, Prupe.3G279600, Prupe.3G304300, Prupe.3G313500, Prupe.4G023500, Prupe.4G051200, Prupe.4G093200, Prupe.4G107700, Prupe.4G185300, Prupe.4G190700, Prupe.4G190800, Prupe.4G250300, Prupe.4G275000, Prupe.4G279300, Prupe.5G007400, Prupe.5G038400, Prupe.5G050300, Prupe.5G075800, Prupe.5G179800, Prupe.5G183300, Prupe.5G185800, Prupe.5G198000,
Prupe.5G198600, Prupe.5G209900, Prupe.5G213900, Prupe.5G214000, Prupe.5G226800, Prupe.5G242800, Prupe.6G065100, Prupe.6G067200, Prupe.6G077000, Prupe.6G094600, Prupe.6G130700, Prupe.6G152200, Prupe.6G226500, Prupe.6G245200, Prupe.6G245900, Prupe.6G247100, Prupe.6G250900, Prupe.6G268500, Prupe.6G273400, Prupe.6G285800, Prupe.6G334700, Prupe.6G336000, Prupe.6G346200, Prupe.6G353300, Prupe.6G357800,
Prupe.6G361300, Prupe.7G002300, Prupe.7G039400, Prupe.7G068000, Prupe.7G108400, Prupe.7G140500, Prupe.7G180600, Prupe.8G004000, Prupe.8G004100, Prupe.8G018000, Prupe.8G043000, Prupe.8G088500, Prupe.8G119100, Prupe.8G156000, Prupe.8G206800, Prupe.8G237000, Prupe.8G240600, Prupe.8G258400, Prupe.8G258500, Prupe.8G263500, Prupe.8G269100

Targets with a motif in a conserved element (346):
Prupe.1G062300, Prupe.1G076600, Prupe.1G078100, Prupe.1G082800, Prupe.1G101900, Prupe.1G108500, Prupe.1G137600, Prupe.1G144200, Prupe.1G148000, Prupe.1G151100, Prupe.1G151200, Prupe.1G185400, Prupe.1G191900, Prupe.1G210500, Prupe.1G212300, Prupe.1G223600, Prupe.1G240100, Prupe.1G258800, Prupe.1G259000, Prupe.1G263000, Prupe.1G265800, Prupe.1G267100, Prupe.1G268600, Prupe.1G297200, Prupe.1G300800,
Prupe.1G303100, Prupe.1G309800, Prupe.1G310500, Prupe.1G318300, Prupe.1G320900, Prupe.1G333000, Prupe.1G344700, Prupe.1G350800, Prupe.1G358500, Prupe.1G359100, Prupe.1G363500, Prupe.1G365200, Prupe.1G366500, Prupe.1G366600, Prupe.1G369600, Prupe.1G377000, Prupe.1G378600, Prupe.1G390200, Prupe.1G421500, Prupe.1G423900, Prupe.1G450100, Prupe.1G457200, Prupe.1G468500, Prupe.1G478100, Prupe.1G479100,
Prupe.1G479200, Prupe.1G506200, Prupe.1G542600, Prupe.1G577600, Prupe.1G582400, Prupe.1G586600, Prupe.2G003200, Prupe.2G073100, Prupe.2G080600, Prupe.2G093800, Prupe.2G100700, Prupe.2G118100, Prupe.2G121200, Prupe.2G136600, Prupe.2G196100, Prupe.2G203200, Prupe.2G209000, Prupe.2G214000, Prupe.2G218200, Prupe.2G218900, Prupe.2G231900, Prupe.2G238000, Prupe.2G250200, Prupe.2G257700, Prupe.2G258400,
Prupe.2G260300, Prupe.2G260900, Prupe.2G261900, Prupe.2G262700, Prupe.2G269200, Prupe.2G283300, Prupe.2G306600, Prupe.2G314300, Prupe.2G315000, Prupe.2G324500, Prupe.2G326300, Prupe.3G003900, Prupe.3G005400, Prupe.3G010800, Prupe.3G011300, Prupe.3G017700, Prupe.3G020000, Prupe.3G041900, Prupe.3G043600, Prupe.3G076100, Prupe.3G083700, Prupe.3G084000, Prupe.3G087100, Prupe.3G093100, Prupe.3G096700,
Prupe.3G126200, Prupe.3G126400, Prupe.3G126800, Prupe.3G132900, Prupe.3G144600, Prupe.3G145700, Prupe.3G150100, Prupe.3G155600, Prupe.3G167500, Prupe.3G172900, Prupe.3G198800, Prupe.3G215000, Prupe.3G223400, Prupe.3G223700, Prupe.3G235900, Prupe.3G247400, Prupe.3G248800, Prupe.3G265200, Prupe.3G265600, Prupe.3G274700, Prupe.3G278200, Prupe.3G294000, Prupe.3G294600, Prupe.3G299700, Prupe.3G310000,
Prupe.3G313900, Prupe.3G315000, Prupe.4G001300, Prupe.4G006700, Prupe.4G011000, Prupe.4G017800, Prupe.4G023000, Prupe.4G029600, Prupe.4G033700, Prupe.4G043400, Prupe.4G047100, Prupe.4G048700, Prupe.4G053400, Prupe.4G055100, Prupe.4G058300, Prupe.4G062700, Prupe.4G062800, Prupe.4G065600, Prupe.4G065900, Prupe.4G068500, Prupe.4G076300, Prupe.4G085800, Prupe.4G089600, Prupe.4G090900, Prupe.4G100400,
Prupe.4G101500, Prupe.4G102300, Prupe.4G102400, Prupe.4G102900, Prupe.4G108100, Prupe.4G110200, Prupe.4G110300, Prupe.4G119300, Prupe.4G132800, Prupe.4G137900, Prupe.4G146900, Prupe.4G147300, Prupe.4G160100, Prupe.4G164800, Prupe.4G171400, Prupe.4G174400, Prupe.4G177000, Prupe.4G177400, Prupe.4G183000, Prupe.4G191000, Prupe.4G197600, Prupe.4G199800, Prupe.4G202200, Prupe.4G211600, Prupe.4G217600,
Prupe.4G220500, Prupe.4G244800, Prupe.4G249800, Prupe.4G263300, Prupe.4G266700, Prupe.4G280900, Prupe.5G000300, Prupe.5G009100, Prupe.5G013800, Prupe.5G025400, Prupe.5G036800, Prupe.5G050600, Prupe.5G083100, Prupe.5G090800, Prupe.5G117500, Prupe.5G121700, Prupe.5G124600, Prupe.5G135300, Prupe.5G166200, Prupe.5G170500, Prupe.5G185700, Prupe.5G190100, Prupe.5G204700, Prupe.5G210200, Prupe.5G210500,
Prupe.5G214900, Prupe.5G215000, Prupe.5G215300, Prupe.5G215400, Prupe.5G215500, Prupe.5G216200, Prupe.5G223100, Prupe.5G233800, Prupe.5G234100, Prupe.5G235900, Prupe.5G243300, Prupe.5G244900, Prupe.6G000100, Prupe.6G001300, Prupe.6G001400, Prupe.6G003000, Prupe.6G014600, Prupe.6G023500, Prupe.6G028900, Prupe.6G029700, Prupe.6G050500, Prupe.6G051600, Prupe.6G057400, Prupe.6G061700, Prupe.6G071900,
Prupe.6G088700, Prupe.6G094100, Prupe.6G097500, Prupe.6G101800, Prupe.6G104300, Prupe.6G107200, Prupe.6G111400, Prupe.6G116300, Prupe.6G118400, Prupe.6G120600, Prupe.6G148600, Prupe.6G161200, Prupe.6G171900, Prupe.6G177200, Prupe.6G203200, Prupe.6G205800, Prupe.6G213200, Prupe.6G220900, Prupe.6G227600, Prupe.6G232600, Prupe.6G234700, Prupe.6G242600, Prupe.6G245100, Prupe.6G249100, Prupe.6G268600,
Prupe.6G268700, Prupe.6G300200, Prupe.6G300300, Prupe.6G302300, Prupe.6G302900, Prupe.6G312600, Prupe.6G320900, Prupe.6G322100, Prupe.6G326600, Prupe.6G337600, Prupe.6G337700, Prupe.6G337800, Prupe.6G339800, Prupe.6G340100, Prupe.6G341300, Prupe.6G349600, Prupe.6G350300, Prupe.6G354700, Prupe.6G355300, Prupe.6G356600, Prupe.6G357500, Prupe.6G357600, Prupe.6G358500, Prupe.6G362000, Prupe.6G365300,
Prupe.7G007900, Prupe.7G023800, Prupe.7G038800, Prupe.7G039300, Prupe.7G044100, Prupe.7G059700, Prupe.7G068100, Prupe.7G069800, Prupe.7G077700, Prupe.7G082100, Prupe.7G097300, Prupe.7G104500, Prupe.7G111000, Prupe.7G121700, Prupe.7G129600, Prupe.7G133200, Prupe.7G137700, Prupe.7G140600, Prupe.7G145200, Prupe.7G145400, Prupe.7G146100, Prupe.7G154700, Prupe.7G154800, Prupe.7G168500, Prupe.7G173100,
Prupe.7G179600, Prupe.7G191500, Prupe.7G204600, Prupe.7G208500, Prupe.7G211200, Prupe.7G219600, Prupe.7G222500, Prupe.7G222600, Prupe.7G223200, Prupe.7G226700, Prupe.7G237900, Prupe.7G244900, Prupe.7G246800, Prupe.7G247900, Prupe.7G248400, Prupe.7G251600, Prupe.7G252100, Prupe.7G257400, Prupe.7G262200, Prupe.7G267500, Prupe.7G270100, Prupe.8G001000, Prupe.8G002500, Prupe.8G007100, Prupe.8G056300,
Prupe.8G066900, Prupe.8G085500, Prupe.8G123000, Prupe.8G132400, Prupe.8G178300, Prupe.8G179900, Prupe.8G191500, Prupe.8G193900, Prupe.8G202100, Prupe.8G216500, Prupe.8G218700, Prupe.8G224900, Prupe.8G232500, Prupe.8G239100, Prupe.8G239200, Prupe.8G239800, Prupe.8G261600, Prupe.8G261700, Prupe.8G266900, Prupe.8G267200, Prupe.8G270700

Regulon: Prupe.6G365600 targets
